GMP biosynthesis via salvage pathway in Paracoccus aurantiacus

Class: Purine metabolism. Proteins placed by automatic annotation (unreviewed entries).

Sub-pathway: GMP from guanine
Step 1 of 1: hypoxanthine phosphoribosyltransferase (EC 2.4.2.8); xanthine phosphoribosyltransferase (EC 2.4.2.22). Genes: gpt (FQV27_02970, A0A5C6S8U7)
  GMP + diphosphate = guanine + 5-phospho-alpha-D-ribose 1-diphosphate [RHEA:25424]
  IMP + diphosphate = hypoxanthine + 5-phospho-alpha-D-ribose 1-diphosphate [RHEA:17973]
  XMP + diphosphate = xanthine + 5-phospho-alpha-D-ribose 1-diphosphate [RHEA:10800]
